L-phenylalanine degradation in Herpetotheres cachinnans

Class: Amino-acid degradation. Proteins placed by automatic annotation (unreviewed entries).

Sub-pathway: acetoacetate and fumarate from L-phenylalanine
Step 1 of 6: phenylalanine 4-monooxygenase (EC 1.14.16.1). Genes: Pah (HERCAC_R06981, A0A7L0GUB9)
  (6R)-L-erythro-5,6,7,8-tetrahydrobiopterin + L-phenylalanine + O2 = (4aS,6R)-4a-hydroxy-L-erythro-5,6,7,8-tetrahydrobiopterin + L-tyrosine [RHEA:20273]
Step 2 of 6: tyrosine transaminase (EC 2.6.1.5); aromatic-amino-acid transaminase (EC 2.6.1.57). Genes: Tat (HERCAC_R12915, A0A7L0GZP8)
  L-tyrosine + 2-oxoglutarate = 3-(4-hydroxyphenyl)pyruvate + L-glutamate [RHEA:15093]
Step 4 of 6: homogentisate 1,2-dioxygenase (EC 1.13.11.5). Genes: Hgd (HERCAC_R03782, A0A7L0GQT1)
  homogentisate + O2 = 4-maleylacetoacetate + H(+) [RHEA:15449]
Step 5 of 6: maleylacetoacetate isomerase (EC 5.2.1.2); glutathione transferase (EC 2.5.1.18). Genes: Gstz1 (HERCAC_R09502, A0A7L0G7R7)
  4-maleylacetoacetate = 4-fumarylacetoacetate [RHEA:14817]
  RX + glutathione = an S-substituted glutathione + a halide anion + H(+) [RHEA:16437]
Step 6 of 6: fumarylacetoacetase (EC 3.7.1.2). Genes: Fah (HERCAC_R08352, A0A7L0GN09)
  4-fumarylacetoacetate + H2O = acetoacetate + fumarate + H(+) [RHEA:10244]
